Other glycan degradation - Cronobacter condimenti
KEGG pathway ccon00511
Organism: Cronobacter condimenti (Prokaryotes > Bacteria > Enterobacteria > Cronobacter)
Genes are placed on KEGG's reference pathway by orthology. The organism may not use every step.
Class: Metabolism > Glycan biosynthesis and metabolism

[Genes]
- lacZ (AFK62_04515): beta-D-galactosidase [K01190; EC 3.2.1.23]
- AFK62_05980: beta-N-acetylhexosaminidase [K12373; EC 3.2.1.52]
- AFK62_09695: glycoside hydrolase [K01192; EC 3.2.1.25]
